Toll-like receptor signaling pathway - Culex quinquefasciatus (southern house mosquito)
KEGG pathway cqu04620
Organism: Culex quinquefasciatus (southern house mosquito) (Eukaryotes > Animals > Insects > Diptera)
Projected from a reference pathway through KEGG orthologs, so not all of it need apply to this organism.
Class: Organismal Systems > Immune system

Specific families of pattern recognition receptors are responsible for detecting microbial pathogens and generating innate immune responses. Toll-like receptors (TLRs) are membrane-bound receptors identified as homologs of Toll in Drosophila. Mammalian TLRs are expressed on innate immune cells, such as macrophages and dendritic cells, and respond to the membrane components of Gram-positive or Gram-negative bacteria. Pathogen recognition by TLRs provokes rapid activation of innate immunity by inducing production of proinflammatory cytokines and upregulation of costimulatory molecules. TLR signaling pathways are separated into two groups: a MyD88-dependent pathway that leads to the production of proinflammatory cytokines with quick activation of NF-{kappa}B and MAPK, and a MyD88-independent pathway associated with the induction of IFN-beta and IFN-inducible genes, and maturation of dendritic cells with slow activation of NF-{kappa}B and MAPK.

Interactions and regulation (reference wiring, genes placed by orthology):
* Key: -> activation, -| inhibition, => induced expression, =| repressed expression, --- binding, -+- dissociation, ..> indirect effect, -/- lost interaction, ... state change.
* CpipJ_CPIJ001400 [RAC1]/CpipJ_CPIJ009514 [RAC1]/CpipJ_CPIJ013262 [RAC1] -> CpipJ_CPIJ005543 [PIK3CA_B_D]/CpipJ_CPIJ011236 [PIK3R1_2_3]/CpipJ_CPIJ018151 [PIK3R1_2_3]
* CpipJ_CPIJ005543 [PIK3CA_B_D]/CpipJ_CPIJ011236 [PIK3R1_2_3]/CpipJ_CPIJ018151 [PIK3R1_2_3] -> CpipJ_CPIJ007754 [AKT] (indirect effect)
* CpipJ_CPIJ007754 [AKT] -> CpipJ_CPIJ012236 [NFKB1] (indirect effect)
* CpipJ_CPIJ008547 [MYD88]/CpipJ_CPIJ018307 [MYD88] -> CpipJ_CPIJ009900 [FADD]; the complex of CpipJ_CPIJ015474 [IRAK1] + CpipJ_CPIJ013746 [IRAK4]
* CpipJ_CPIJ009900 [FADD] -> CpipJ_CPIJ014995 [CASP8]
* CpipJ_CPIJ001668 [MAP3K7IP1] --- CpipJ_CPIJ000820 [MAP3K7IP2]; CpipJ_CPIJ006370 [MAP3K7]
* CpipJ_CPIJ006370 [MAP3K7] -> CpipJ_CPIJ015672 [IKBKB]; CpipJ_CPIJ003157 [MAP2K3]; CpipJ_CPIJ010611 [MAP2K4]/CpipJ_CPIJ008931 [MAP2K7] (phosphorylation)
* CpipJ_CPIJ015672 [IKBKB] phosphorylates CpipJ_CPIJ004774 [NFKBIA]
* CpipJ_CPIJ004774 [NFKBIA] -| CpipJ_CPIJ012236 [NFKB1]
* CpipJ_CPIJ010611 [MAP2K4]/CpipJ_CPIJ008931 [MAP2K7] phosphorylates CpipJ_CPIJ001156 [JNK] group (CpipJ_CPIJ001156 [JNK], CpipJ_CPIJ001157 [JNK], CpipJ_CPIJ001158 [JNK], CpipJ_CPIJ017823 [JNK])
* CpipJ_CPIJ001156 [JNK] group phosphorylates CpipJ_CPIJ000084 [JUN]
* CpipJ_CPIJ003157 [MAP2K3] phosphorylates CpipJ_CPIJ002174 [P38]
* CpipJ_CPIJ002174 [P38] -> CpipJ_CPIJ000084 [JUN]
* CpipJ_CPIJ015672 [IKBKB] -> CpipJ_CPIJ012236 [NFKB1]
* CpipJ_CPIJ015801 [MAP2K1] phosphorylates CpipJ_CPIJ005303 [ERK]
* CpipJ_CPIJ005303 [ERK] -> CpipJ_CPIJ000084 [JUN]
* CpipJ_CPIJ008547 [MYD88]/CpipJ_CPIJ018307 [MYD88] -> CpipJ_CPIJ015474 [IRAK1]
* CpipJ_CPIJ013746 [IRAK4] -> CpipJ_CPIJ015474 [IRAK1] (phosphorylation)

Genes:
* CpipJ_CPIJ001400: rho GTPase [K04392]
* CpipJ_CPIJ009514: Cdc42 protein [K04392]
* CpipJ_CPIJ013262: cell division control protein 42 [K04392]
* CpipJ_CPIJ005543: phosphatidylinositol 3-kinase 1 [K00922; EC 2.7.1.153]
* CpipJ_CPIJ011236: phosphatidylinositol 3-kinase regulatory subunit [K02649]
* CpipJ_CPIJ018151: phosphatidylinositol 3-kinase regulatory subunit [K02649]
* CpipJ_CPIJ007754: rac serine/threonine kinase [K04456; EC 2.7.11.1]
* CpipJ_CPIJ008547: myd88 [K04729]
* CpipJ_CPIJ018307: myd88 [K04729]
* CpipJ_CPIJ009900: conserved hypothetical protein [K02373]
* CpipJ_CPIJ014995: caspase-8 [K04398; EC 3.4.22.61]
* CpipJ_CPIJ013746: kinase [K04733; EC 2.7.11.1]
* CpipJ_CPIJ015474: interleukin-1 receptor-associated kinase 4 [K04730; EC 2.7.11.1]
* CpipJ_CPIJ001668: tak1 binding protein-1 [K04403]
* CpipJ_CPIJ000820: conserved hypothetical protein [K04404]
* CpipJ_CPIJ006370: tak1 [K04427; EC 2.7.11.25]
* CpipJ_CPIJ015672: inhibitor of nuclear factor kappa B kinase beta subunit [K07209; EC 2.7.11.10]
* CpipJ_CPIJ004774: developmental protein cactus [K04734]
* CpipJ_CPIJ012236: nuclear factor NF-kappa-B p105 subunit [K02580]
* CpipJ_CPIJ015801: mitogen activated protein kinase kinase 2 [K04368; EC 2.7.12.2]
* CpipJ_CPIJ005303: shaggy-like protein kinase [K04371; EC 2.7.11.24]
* CpipJ_CPIJ003157: dual specificity mitogen-activated protein kinase kinase 3 [K04432; EC 2.7.12.2]
* CpipJ_CPIJ010611: dual specificity mitogen-activated protein kinase kinase 4 MAPKK4 [K04430; EC 2.7.12.2]
* CpipJ_CPIJ008931: dual specificity mitogen-activated protein kinase kinase hemipterous [K04431; EC 2.7.12.2]
* CpipJ_CPIJ002174: mitogen-activated protein kinase 14B [K04441; EC 2.7.11.24]
* CpipJ_CPIJ001156: mitogen-activated protein kinase 8 [K04440; EC 2.7.11.24]
* CpipJ_CPIJ001157: jnk [K04440; EC 2.7.11.24]
* CpipJ_CPIJ001158: jnk [K04440; EC 2.7.11.24]
* CpipJ_CPIJ017823: stress-activated protein kinase JNK [K04440; EC 2.7.11.24]
* CpipJ_CPIJ000084: jun [K04448]
* CpipJ_CPIJ006852: inhibitor of kappab kinase epsilon [K05410; EC 2.7.11.10]
